Valine, leucine, and isoleucine metabolism in Legionella anisa FDAARGOS 200
Subsystem of EMBL GEMs Legionella anisa FDAARGOS 200, a genome-scale metabolic model of Legionella anisa FDAARGOS 200. It holds 10 reactions and 5 genes.
The model file names no subsystems; reactions are grouped by the subsystem or pathway that their identifiers have in BiGG, VMH, KEGG or MetaCyc, so a group may be only a fragment of its pathway.

- H2O + (S)-3-Hydroxyisobutyryl-CoA → CoA + H+ + 3-Hydroxy-2-methylpropanoate in the cytosol. 3-hydroxyisobutyryl-CoA hydrolase (EC 3.1.2.4), no gene assigned.
- NAD+ + 3-Hydroxy-2-methylpropanoate → H+ + NADH + (S)-Methylmalonate semialdehyde in the cytosol. 3-hydroxyisobutyrate dehydrogenase (EC 1.1.1.35), encoded by mmsB.
- O2 + 2 Isobutyryl-CoA → 2 H2O + 2 2-Methylprop-2-enoyl-CoA in the cytosol. Acyl CoA dehydrogenase  isobutyryl CoA (EC 1.3.99.2), no gene assigned.
- L-Threonine → 2-Oxobutanoate + Ammonium in the cytosol. L-threonine deaminase (EC 4.3.1.19), encoded by DLD14_RS03430 or DLD14_RS08320.
- H2O + NAD+ + L-Valine ⇌ 3-Methyl-2-oxobutanoate + H+ + NADH + Ammonium in the cytosol. Valine dehydrogenase (EC 1.4.1.23, 1.4.1.9), encoded by DLD14_RS05495.
- 2-Oxoglutarate + L-Valine ⇌ 3-Methyl-2-oxobutanoate + L-Glutamate in the cytosol. Valine transaminase (EC 2.6.1.6), encoded by DLD14_RS16640.
- 2-Oxoglutarate + L-Isoleucine ⇌ (S)-3-Methyl-2-oxopentanoate + L-Glutamate in the cytosol. Isoleucine transaminase (EC 2.6.1.42), encoded by DLD14_RS16640.
- 2-Oxoglutarate + L-Leucine ⇌ 4-Methyl-2-oxopentanoate + L-Glutamate in the cytosol. Leucine transaminase (EC 2.6.1.67), encoded by DLD14_RS16640.
- 4-Methyl-2-oxopentanoate + L-Glutamate → 2-Oxoglutarate + L-Leucine in the cytosol. Leucine transaminase (irreversible) (EC 2.6.1.67), encoded by DLD14_RS16640.
- H2O + L-Leucine + NAD+ ⇌ 4-Methyl-2-oxopentanoate + H+ + NADH + Ammonium in the cytosol. L leucine dehydrogenase (EC 1.4.1.9), encoded by DLD14_RS05495.

Genes: mmsB, DLD14_RS16640, DLD14_RS05495, DLD14_RS03430, DLD14_RS08320